Pathway: Monobactam biosynthesis - Arcobacter ellisii
KEGG pathway aell00261
Organism: Arcobacter ellisii (Prokaryotes > Bacteria > Campylobacterota > Arcobacter)
Projected from a reference pathway through KEGG orthologs, so not all of it need apply to this organism.
Class: Metabolism > Biosynthesis of other secondary metabolites

Monobactams are beta-lactam antibiotics containing a monocyclic beta-lactam nucleus, which is structurally different from penicillin and cephalosporin core structures with another fused ring. This diagram shows biosynthesis of nocardicin A, a naturally occurring monobactam, via the pentapeptide formed by condensation of L-4-hydroxyphenylglycine (L-pHPG), L-arginine and L-serine. Other naturally occurring monobactams are also shown but the biosynthetic pathway is not yet fully characterized. Sulfazecin and other 3-aminomonobactamic acid derivatives are derived from serine or threonine, and tabtoxinine-beta-lactam is a phytotoxin. Aztreonam, a synthetic monobactam originally isolated as SQ 26,180 from Chromobacterium violaceum, is the first clinically used monobactam.

## Reactions
- L-Aspartate => 4-Phospho-L-aspartate. ATP + L-Aspartate <=> ADP + 4-Phospho-L-aspartate (R00480, EC 2.7.2.4). Catalysed by aspartate kinase: lysC (AELL_1474).
- Sulfate => Adenylyl sulfate. ATP + Sulfate <=> Diphosphate + Adenylyl sulfate (R00529, EC 2.7.7.4). Catalysed by sulfate adenylyltransferase subunit 1: cysN (AELL_2815); sulfate adenylyltransferase subunit 2: cysD (AELL_2814).
- Pyruvate + L-Aspartate 4-semialdehyde => (2S,4S)-4-Hydroxy-2,3,4,5-tetrahydrodipicolinate. L-Aspartate 4-semialdehyde + Pyruvate <=> (2S,4S)-4-Hydroxy-2,3,4,5-tetrahydrodipicolinate + H2O (R10147, EC 4.3.3.7). Catalysed by 4-hydroxy-tetrahydrodipicolinate synthase: dapA (AELL_1016).
- (2S,4S)-4-Hydroxy-2,3,4,5-tetrahydrodipicolinate => 2,3,4,5-Tetrahydrodipicolinate. 2,3,4,5-Tetrahydrodipicolinate + NAD+ + H2O <=> (2S,4S)-4-Hydroxy-2,3,4,5-tetrahydrodipicolinate + NADH + H+ (R04198, EC 1.17.1.8). Catalysed by 4-hydroxy-tetrahydrodipicolinate reductase: dapB (AELL_2578).
- (2S,4S)-4-Hydroxy-2,3,4,5-tetrahydrodipicolinate => 2,3,4,5-Tetrahydrodipicolinate. 2,3,4,5-Tetrahydrodipicolinate + NADP+ + H2O <=> (2S,4S)-4-Hydroxy-2,3,4,5-tetrahydrodipicolinate + NADPH + H+ (R04199, EC 1.17.1.8). Catalysed by 4-hydroxy-tetrahydrodipicolinate reductase: dapB.
- (S)-4-Hydroxymandelate => 4-Hydroxyphenylglyoxylate. (S)-4-Hydroxymandelate + Oxygen <=> 4-Hydroxyphenylglyoxylate + Hydrogen peroxide (R06633, EC 1.1.3.46). Catalysed by 4-hydroxymandelate oxidase: AELL_0874.

## Other genes on the map
- asd (AELL_2189): aspartate-semialdehyde dehydrogenase [K00133; EC 1.2.1.11]
